Organism: Solanum lycopersicum
Source: MapMan bin assignment (PLAZA 5.0)

Phosphate signalling (10):
- LOC101244416 (SPX domain-containing protein 3)
- LOC101245125 (SPX domain-containing protein 4)
- LOC101245990 (protein PHOSPHATE STARVATION RESPONSE 1-like)
- LOC101249511 (SPX domain-containing protein 4)
- LOC101257079 (protein PHR1-LIKE 1)
- LOC101257836 (SPX domain-containing protein 1)
- LOC101262095 (protein PHR1-LIKE 3-like)
- LOC101263547 (protein PHR1-LIKE 3-like)
- LOC101263818 (protein PHOSPHATE STARVATION RESPONSE 1)
- Solyc08g060920.4

Phosphate (17):
- PHO1-6 (phosphate transporter PHO1-6)
- PT3 (phosphate transporter 3)
- PHO1-1 (phosphate transporter PHO1-1)
- Solyc05g013180.4
- PHO1-5 (phosphate transporter PHO1-5)
- Solyc02g088240.4
- PT2 (inorganic phosphate transporter)
- PT1 (Phosphate transporter 1)
- LOC778339 (low affinity inorganic phosphate transporter 5)
- Pht1
- Solyc08g068240.3
- PT4 (mycorrhiza-inducible inorganic phosphate transporter)
- LOC101258215 (SEC12-like protein 1)
- LOC101249273 (inorganic phosphate transporter 1-4)
- Solyc09g073010.3
- LOC101251489 (SEC12-like protein 2)
- PHO1-3 (phosphate transporter PHO1-3)

Phosphate homeostasis (7):
LOC101258521, Solyc04g010030.1, Solyc06g051140.4, Solyc01g111680.4, LOC101250073, LOC101248613, Solyc04g010010.3

MapMan bin: Nutrient uptake > phosphorus assimilation
Identifier: 25.3
Parent bin: Nutrient uptake
Child terms with annotated genes: Nutrient uptake > phosphorus assimilation > phosphate signalling (10); Nutrient uptake > phosphorus assimilation > phosphate uptake (17); Nutrient uptake > phosphorus assimilation > phosphate homeostasis (7)
